Quorum sensing - Pseudoalteromonas shioyasakiensis
KEGG pathway psho02024
Organism: Pseudoalteromonas shioyasakiensis (Prokaryotes > Bacteria > other Gammaproteobacteria > Pseudoalteromonas)
Genes are placed on KEGG's reference pathway by orthology. The organism may not use every step.
Class: Cellular Processes > Cellular community - prokaryotes

Quorum sensing (QS) is a regulatory system that allows bacteria to share information about cell density and adjust gene expression accordingly. All QS bacteria produce and release chemical signal molecules called autoinducers (AIs) that increase in concentration as a function of cell density. The most commonly studied AIs belong to one of the following three categories: acylated homoserine lactones, also referred to as AI-1, used by Gram-negative bacteria; peptide signals, used by Gram-positive bacteria; and AI-2, used by both Gram-negative and Gram-positive bacteria. QS can be divided into at least 4 steps: production of AIs by the bacterial cell; release of AIs, either actively or passively, into the surrounding environment; recognition of AIs by specific receptors; and leading to changes in gene regulation once they exceed a threshold concentration. The processes controlled by QS include virulence, competence, conjugation, antibiotic production, motility, sporulation, and biofilm formation.

Interactions and regulation (reference wiring, genes placed by orthology)
KQ246_05535 [luxU] activates KQ246_05545 [luxO] by phosphorylation.
KQ246_04495 [crp] induces expression of KQ246_14050 [zur]/KQ246_16325 [zur].

Genes
KQ246_05535: Hpt domain-containing protein [K10911]
KQ246_05545: sigma-54 dependent transcriptional regulator [K10912]
hfq (KQ246_12800): RNA chaperone Hfq [K03666]
KQ246_03955: anthranilate synthase component 1 [K01657; EC 4.1.3.27]
KQ246_03950: aminodeoxychorismate/anthranilate synthase component II [K01658; EC 4.1.3.27]
KQ246_12925: aminodeoxychorismate/anthranilate synthase component II [K01658; EC 4.1.3.27]
KQ246_18935: 3-deoxy-7-phosphoheptulonate synthase class II [K01626; EC 2.5.1.54]
KQ246_10660: HAMP domain-containing histidine kinase [K07711; EC 2.7.13.3]
KQ246_19680: response regulator transcription factor [K07667]
KQ246_12065: response regulator transcription factor [K20264]
KQ246_06600: substrate-binding domain-containing protein [K02055]
KQ246_08595: substrate-binding domain-containing protein [K02055]
fadD (KQ246_17795): long-chain-fatty-acid--CoA ligase FadD [K01897; EC 6.2.1.3]
KQ246_19290: AMP-binding protein [K01897; EC 6.2.1.3]
KQ246_20660: AMP-binding protein [K01897; EC 6.2.1.3]
KQ246_04495: Crp/Fnr family transcriptional regulator [K10914]
KQ246_14050: transcriptional repressor [K09823]
KQ246_16325: transcriptional repressor [K09823]
KQ246_10220: GTP cyclohydrolase II [K01497; EC 3.5.4.25]
ribD (KQ246_00935): bifunctional diaminohydroxyphosphoribosylaminopyrimidine deaminase/5-amino-6-(5-phosphoribosylamino)uracil reductase RibD [K11752; EC 3.5.4.26, 1.1.1.193]
KQ246_10040: efflux transporter outer membrane subunit [K18139]
KQ246_11700: efflux transporter outer membrane subunit [K18139]
yidC (KQ246_14335): membrane protein insertase YidC [K03217]
KQ246_16950: S8 family serine peptidase [K14645; EC 3.4.21.-]
secE (KQ246_15870): preprotein translocase subunit SecE [K03073]
secG (KQ246_08205): preprotein translocase subunit SecG [K03075]
secY (KQ246_15565): preprotein translocase subunit SecY [K03076]
yajC (KQ246_12530): preprotein translocase subunit YajC [K03210]
secA (KQ246_12165): preprotein translocase subunit SecA [K03070; EC 7.4.2.8]
ftsY (KQ246_11395): signal recognition particle-docking protein FtsY [K03110]
secB (KQ246_17285): protein-export chaperone SecB [K03071]
ffh (KQ246_08425): signal recognition particle protein [K03106; EC 3.6.5.4]
